# Oxidative phosphorylation - Bermanella marisrubri
KEGG pathway bmar00190
Organism: Bermanella marisrubri (Prokaryotes > Bacteria > other Gammaproteobacteria > Bermanella)
The steps and any description are KEGG's general ones. This genome's genes are matched to them by orthology.
Only part of this genome's gene assignments is listed here.
Class: Metabolism > Energy metabolism

Reactions
* Succinate + Quinone => Fumarate + Hydroquinone. Quinone + Succinate <=> Hydroquinone + Fumarate (R02164, EC 1.3.5.1). Catalysed by succinate dehydrogenase flavoprotein subunit: HF888_09200; succinate dehydrogenase iron-sulfur subunit: HF888_09195; succinate dehydrogenase cytochrome b subunit: sdhC (HF888_09210); succinate dehydrogenase membrane anchor subunit: sdhD (HF888_09205).

Other genes on the map
* ccoN (HF888_09715): cytochrome-c oxidase, cbb3-type subunit I [K00404; EC 7.1.1.9]
* ccoO (HF888_09720): cytochrome c oxidase cbb3-type subunit II [K00405]
* ccoP (HF888_09730): cytochrome c oxidase cbb3-type subunit III [K00406]
* petA (HF888_04210): ubiquinol-cytochrome c reductase iron-sulfur subunit [K00411; EC 7.1.1.8]
* HF888_15910: cytochrome ubiquinol oxidase subunit I [K00425; EC 7.1.1.7]
* cydB (HF888_15905): cytochrome d ubiquinol oxidase subunit II [K00426; EC 7.1.1.7]
* ppk1 (HF888_15925): polyphosphate kinase 1 [K00937; EC 2.7.4.1]
* ppa (HF888_02945): inorganic diphosphatase [K01507; EC 3.6.1.1]
* atpB (HF888_00240): F-type H+-transporting ATPase subunit a [K02108]
* atpE (HF888_00235): F-type H+-transporting ATPase subunit c [K02110]
* HF888_00220: F0F1 ATP synthase subunit alpha [K02111; EC 7.1.2.2, 7.2.2.1]
* atpD (HF888_00210): F0F1 ATP synthase subunit beta [K02112; EC 7.1.2.2, 7.2.2.1]
* atpG (HF888_00215): F-type H+-transporting ATPase subunit gamma [K02115]
* HF888_15050: protoheme IX farnesyltransferase [K02257; EC 2.5.1.141]
* HF888_15055: heme A synthase [K02259; EC 1.17.99.9]
* ctaD (HF888_15085): cytochrome c oxidase subunit I [K02274; EC 7.1.1.9]
* coxB (HF888_15090): cytochrome c oxidase subunit II [K02275; EC 7.1.1.9]
* HF888_15075: cytochrome c oxidase subunit 3 [K02276; EC 7.1.1.9]
* HF888_12680: NAD(P)/FAD-dependent oxidoreductase [K03885; EC 1.6.5.9]

Modules complete in this genome
* Cytochrome c oxidase, cbb3-type (M00156)
* Succinate dehydrogenase, prokaryotes (M00149)
* Cytochrome bc1 complex respiratory unit (M00151)
* Cytochrome c oxidase, prokaryotes (M00155)
* F-type ATPase, prokaryotes and chloroplasts (M00157)
